Path2Models BMID000000141456: Carotenoid biosynthesis
Organism: Aspergillus clavatus (strain ATCC 1007 / CBS 513.65 / DSM 816 / NCTC 3887 / NRRL 1)
1 reaction and 1 gene.
The model assigns no subsystems; reactions are grouped by the KEGG pathway of their KEGG reaction, so a group may be only a fragment of its pathway. Arrows are two-way because the pipeline did not curate directions.

reaction | equation | compartment | EC | gene rule | PMID
farnesyl-diphosphate:farnesyl-diphosphate farnesyltransferase | 2 Farnesyl diphosphate <=> diphosphate(3-) + presqualene diphosphate | intracellular | 2.5.1.-, 2.5.1.103, 2.5.1.21, 2.5.1.96 | erg9 | -